A KEGG organism pathway
Organism: Pediococcus inopinatus (Prokaryotes > Bacteria > Bacilli > Pediococcus)
Projected from a reference pathway through KEGG orthologs, so not all of it need apply to this organism.
Only part of this genome's gene assignments is listed here.

Reactions:
* Gallate => 1,2,3-Trihydroxybenzene. Gallate <=> 1,2,3-Trihydroxybenzene + CO2 (R03247, EC 4.1.1.59). Catalysed by gallate decarboxylase subunit B: PI20285_08575.

Name of this pathway: Aminobenzoate degradation - Pediococcus inopinatus
KEGG pathway pio00627
Class: Metabolism > Xenobiotics biodegradation and metabolism
